CDP-diacylglycerol biosynthesis in Stomoxys calcitrans

Class: Phospholipid metabolism. Proteins placed by automatic annotation (unreviewed entries).

Sub-pathway: CDP-diacylglycerol from sn-glycerol 3-phosphate
Step 3 of 3: phosphatidate cytidylyltransferase (EC 2.7.7.41). Genes: 106086009 (A0A1I8NQD6), 106087189 (A0A1I8P942)
  a 1,2-diacyl-sn-glycero-3-phosphate + CTP + H(+) = a CDP-1,2-diacyl-sn-glycerol + diphosphate [RHEA:16229]
